Cell adhesion molecules - Mycteria americana (wood stork)
KEGG pathway mame04514
Organism: Mycteria americana (wood stork) (Eukaryotes > Animals > Birds > other Neoaves)
Projected from a reference pathway through KEGG orthologs, so not all of it need apply to this organism.
Only part of this genome's gene assignments is listed here.
Class: Environmental Information Processing > Signaling molecules and interaction

## Interactions and regulation (reference wiring, genes placed by orthology)
CD58 activates CD2.
CLDN7 group (CLDN7, CLDN14, CLDN34, CLDN10, CLDN12, CLDN20, CLDN23, CLDN1, CLDN16, CLDN11, CLDN18, CLDN2, CLDN5, CLDN3, CLDN19, CLDN25, 142404844 [CLDN], 142404845 [CLDN], 142408652 [CLDN], 142409122 [CLDN], 142412365 [CLDN], 142417318 [CLDN], 142417320 [CLDN], 142418591 [CLDN]) binds CLDN7 group.
OCLN binds OCLN.
F11R binds F11R and ITGB2.
NECTIN3 binds NECTIN1.
142416466 [CD80] activates CD28, CTLA4 and CD274.
CD86 activates CD28 and CTLA4.
VSIR activates IGSF11.
CD274 activates 142416466 [CD80].
F11R binds JAM2 and JAM3.
JAM3 binds JAM2 and JAM3.
JAM2 binds JAM2 and JAM3.
ESAM binds ESAM.
CDH5 binds CDH5.
JAM3 binds the complex of ITGB2 + 142404193 [ITGAM].
CDH2 activates CDH2.
L1CAM binds NCAM2/NCAM1 and L1CAM.
NCAM2/NCAM1 binds NCAM2/NCAM1.
CADM1 binds CADM1.
NEGR1 binds NEGR1.
NFASC binds the complex of CNTNAP1 + CNTN1.
NECTIN1 activates NECTIN1.
142414184 [CDH1] activates 142414184 [CDH1].
142404130 [MHC2] activates CD4.
CD274 activates PDCD1.
CD40 binds CD40LG.
CD99L2/142419654 [CD99] binds CD99L2/142419654 [CD99].
The complex of ITGA9 + ITGB1 activates VCAM1.
VCAM1 binds the complex of ITGB7 + ITGA4.
JAM2 binds the complex of ITGB1 + ITGA4.
The complex of ITGB1 + ITGA4 activates VCAM1.
LRRC4C activates NTNG1.
MPZ binds MPZ.
142414184 [CDH1] binds 142414184 [CDH1].
CDH2 binds CDH2.
142422018 [PDCD1LG2] activates PDCD1.
CD40LG activates CD40.
CD28 activates 142416466 [CD80].
CD58 binds CD2.
JAM3 binds the complex of ITGB2 + 142404193 [ITGAM].
142412601 [SELP] binds SELPLG.
SELPLG activates 142412601 [SELP] and SELE.
SELE binds GLG1.
MADCAM1 binds the complex of ITGB7 + ITGA4.
NRXN1/NRXN3/142403683 [NRXN] activates NLGN2 group (NLGN2, NLGN4X, NLGN1, NLGN3).
PTPRS binds SLITRK1/SLITRK2/SLITRK6.
PTPRD binds SLITRK3.
CNTN1 activates NRCAM.
NCAM2/NCAM1 activates NCAM2/NCAM1.
CADM3 binds CADM3.
PTPRM binds PTPRM.
NFASC binds the complex of CNTNAP1 + CNTN1.
142414182 [CDH3] binds 142414182 [CDH3].
L1CAM activates L1CAM.
CDH4 activates CDH4.
CDH15 binds CDH15.

## Genes
CD40 (142417012): tumor necrosis factor receptor superfamily member 5 [K03160]
CD40LG (142415158): tumor necrosis factor ligand superfamily member 5 [K03161]
142416466: CD80 antigen [K05412]
CD86 (142404783): CD86 antigen [K05413]
142414184: cadherin 1, type 1, E-cadherin [K05689]
PTPRM (142406040): receptor-type tyrosine-protein phosphatase mu [K05693; EC 3.1.3.48]
PTPRF (142412783): receptor-type tyrosine-protein phosphatase F [K05695; EC 3.1.3.48]
ITGB1 (142405316): integrin beta 1 [K05719]
NECTIN1 (142418932): poliovirus receptor-related protein 1 [K06081]
CLDN7 (142403158): claudin [K06087]
142404844: claudin [K06087]
142404845: claudin [K06087]
CLDN14 (142404856): claudin [K06087]
CLDN34 (142404905): claudin [K06087]
CLDN10 (142404957): claudin [K06087]
CLDN12 (142405405): claudin [K06087]
CLDN20 (142408437): claudin [K06087]
142408652: claudin [K06087]
CLDN23 (142408690): claudin [K06087]
142409122: claudin [K06087]
CLDN1 (142412255): claudin [K06087]
CLDN16 (142412256): claudin [K06087]
142412365: claudin [K06087]
CLDN11 (142413015): claudin [K06087]
CLDN18 (142413135): claudin [K06087]
CLDN2 (142415157): claudin [K06087]
CLDN5 (142416443): claudin [K06087]
CLDN3 (142417311): claudin [K06087]
142417318: claudin [K06087]
142417320: claudin [K06087]
CLDN19 (142418589): claudin [K06087]
142418591: claudin [K06087]
CLDN25 (142418864): claudin [K06087]
OCLN (142420407): occludin [K06088]
F11R (142420718): junctional adhesion molecule 1 [K06089]
SDC1 (142408001): syndecan 1 [K06257]
CD2 (142404829): T-cell surface glycoprotein CD2 [K06449]
CD4 (142404775): T-cell surface glycoprotein CD4 [K06454]
CD8A (142408855): T-cell surface glycoprotein CD8 alpha chain [K06458]
CD8B (142408581): T-cell surface glycoprotein CD8 beta chain [K06459]
142404193: integrin alpha M [K06461]
ITGB2 (142414667): integrin beta 2 [K06464]
CD28 (142414679): CD28 antigen [K06470]
PTPRC (142413109): receptor-type tyrosine-protein phosphatase C [K06478; EC 3.1.3.48]
ITGA4 (142414362): integrin alpha 4 [K06483]
ITGA6 (142414429): integrin alpha 6 [K06485]
ITGAV (142414606): integrin alpha V [K06487]
NCAM2 (142406100): neural cell adhesion molecule [K06491]
NCAM1 (142418891): neural cell adhesion molecule [K06491]
CD58 (142414759): CD58 antigen [K06492]
SELE (142412546): selectin, endothelial cell [K06494]
142412601: P-selectin-like isoform X1 [K06496]
CD99L2 (142415328): CD99 antigen [K06520]
142419654: CD99 antigen [K06520]
VCAM1 (142413188): vascular cell adhesion molecule 1 [K06527]
CDH5 (142414015): cadherin 5, type 2, VE-cadherin [K06533]
CTLA4 (142414345): cytotoxic T-lymphocyte-associated protein 4 [K06538]
SELPLG (142416367): selectin P ligand [K06544]
ALCAM (142415828): activated leukocyte cell adhesion molecule [K06547]
L1CAM (142404123): L1 cell adhesion molecule [K06550]
ITGA8 (142405385): integrin alpha 8 [K06584]
ITGA9 (142405691): integrin alpha 9 [K06585]
ITGB7 (142420956): integrin beta 7 [K06590]
ITGB8 (142405477): integrin beta 8 [K06591]
NECTIN3 (142416035): poliovirus receptor-related protein 3 [K06592]
142422018: programmed cell death 1 ligand 2 [K06708]
ICOS (142414344): inducible T-cell co-stimulator [K06713]
JAM2 (142416839): junctional adhesion molecule 2 [K06735]
CDH2 (142406104): cadherin 2, type 1, N-cadherin [K06736]
PDCD1 (142413054): programmed cell death protein 1 [K06744]
CD274 (142421540): programmed cell death 1 ligand 1 [K06745]
CD276 (142411553): immune costimulatory protein B7-H3 [K06746]
VTCN1 (142414565): immune costimulatory protein B7-H4 [K06747]
142404130: class II histocompatibility antigen, B-L beta chain-like [K06752]
NRCAM (142404597): neuronal cell adhesion molecule [K06756]
NFASC (142418962): neurofascin [K06757]
CNTN1 (142404598): contactin 1 [K06759]
NEO1 (142411547): neogenin [K06766]
MPZ (142420764): myelin protein zero [K06770]
NEGR1 (142412055): neuronal growth regulator 1 [K06775]
PTPRD (142421823): receptor-type tyrosine-protein phosphatase delta [K06777; EC 3.1.3.48]
PTPRS (142420548): receptor-type tyrosine-protein phosphatase S [K06778; EC 3.1.3.48]
MADCAM1 (142420517): mucosal vascular addressin cell adhesion molecule 1 [K06779]
CADM3 (142420699): cell adhesion molecule 3 [K06780]
CADM1 (142418808): cell adhesion molecule 1 [K06781]
JAM3 (142418758): junctional adhesion molecule 3 [K06785]
ESAM (142418790): endothelial cell adhesion molecule [K06787]
CXADR (142416783): coxsackievirus and adenovirus receptor [K06788]
IGSF11 (142404796): immunoglobulin superfamily, member 11 [K06791]
VCAN (142402742): versican core protein [K06793]
142414182: cadherin 3, type 1, P-cadherin [K06796]
CDH4 (142416832): cadherin 4, type 1, R-cadherin [K06797]
CDH15 (142413673): cadherin 15, M-cadherin [K06809]
GLG1 (142413854): Golgi apparatus protein 1 [K06816]
142403683: neurexin [K07377]
NRXN1 (142407825): neurexin [K07377]
NRXN3 (142410569): neurexin [K07377]
NLGN2 (142403359): neuroligin [K07378]
NLGN4X (142404908): neuroligin [K07378]
NLGN1 (142413019): neuroligin [K07378]
NLGN3 (142415288): neuroligin [K07378]
CNTNAP1 (142419770): contactin associated protein 1 [K07379]
NTNG1 (142412647): netrin-G1 [K07522]
LRRC4C (142409719): netrin-G1 ligand [K07523]
SDC3 (142419432): syndecan 3 [K16337]
SDC4 (142416974): syndecan 4 [K16338]
NTNG2 (142418266): netrin-G2 [K16359]
VSIR (142411448): V-type immunoglobulin domain-containing suppressor of T-cell activation [K23268]
SLITRK1 (142404966): SLIT and NTRK-like protein 1 [K25832]
SLITRK2 (142415199): SLIT and NTRK-like protein 2 [K25833]
SLITRK3 (142412132): SLIT and NTRK-like protein 3 [K25834]
SLITRK6 (142421803): SLIT and NTRK-like protein 6 [K25837]
